Two-component system - Aedoeadaptatus ivorii
KEGG pathway piv02020
Organism: Aedoeadaptatus ivorii (Prokaryotes > Bacteria > other Bacillota > Aedoeadaptatus)
Genes are placed on KEGG's reference pathway by orthology. The organism may not use every step.
Class: Environmental Information Processing > Signal transduction

Two-component signal transduction systems enable bacteria to sense, respond, and adapt to changes in their environment or in their intracellular state. Each two-component system consists of a sensor protein-histidine kinase (HK) and a response regulator (RR). In the prototypical two-component pathway, the sensor HK phosphorylates its own conserved His residue in response to a signal(s) in the environment. Subsequently, the phosphoryl group of HK is transferred onto a specific Asp residue on the RR. The activated RR can then effect changes in cellular physiology, often by regulating gene expression. Two-component pathways thus often enable cells to sense and respond to stimuli by inducing changes in transcription.

## Interactions and regulation (reference wiring, genes placed by orthology)
Orthophosphate is linked to phoR_1 (relation type not given).
phoR_1 activates arlR by phosphorylation.
arlR induces expression of phoA.
yycG activates yycF by phosphorylation.
Bacitracin is linked to the complex of NCTC13079_00178 [braE] + lolD_1 (relation type not given).
NCTC13079_00178 [braE] activates graS.
graS activates graR by phosphorylation.
graR induces expression of lolD_1 and NCTC13079_00178 [braE].

## Genes
phoR_1 (NCTC13079_00677): Alkaline phosphatase synthesis sensor protein phoR [K07636; EC 2.7.13.3]
arlR (NCTC13079_00676): Response regulator ArlR [K07658]
phoA (NCTC13079_01414): Alkaline phosphatase 4 precursor [K01077; EC 3.1.3.1]
pstS_1 (NCTC13079_00292): Phosphate-binding protein pstS precursor [K02040]
pstS_2 (NCTC13079_00671): Phosphate-binding protein pstS precursor [K02040]
NCTC13079_01551: potassium-transporting ATPase subunit A [K01546]
kdpB (NCTC13079_01552): Potassium-transporting ATPase B chain [K01547; EC 7.2.2.6]
yycG (NCTC13079_00366): Sensor histidine kinase YycG [K07652; EC 2.7.13.3]
yycF (NCTC13079_00365): Transcriptional regulatory protein YycF [K07668]
dnaA (NCTC13079_00001): Chromosomal replication initiator protein DnaA [K02313]
NCTC13079_00178: FtsX-like permease family [K19084]
lolD_1 (NCTC13079_00177): Lipoprotein-releasing system ATP-binding protein LolD [K19083]
graS (NCTC13079_00176): Sensor histidine kinase graS [K19081; EC 2.7.13.3]
graR (NCTC13079_00175): Glycopeptide resistance-associated protein R [K19082]
glnA (NCTC13079_01564): Glutamine synthetase [K01915; EC 6.3.1.2]
thlA (NCTC13079_01505): Acetyl-CoA acetyltransferase [K00626; EC 2.3.1.9]
pilE1 (NCTC13079_00887): Pilin [K02650]
mnaA (NCTC13079_00320): UDP-N-acetylglucosamine 2-epimerase [K01791; EC 5.1.3.14]
